DSG2
Organism: Ovis aries

Ligands in cell-cell communication lists:
1. DSC1: listed by ConnectomeDB2025; inferred from the human pair; PMID 27298358
2. DSC2: listed by ConnectomeDB2025; inferred from the human pair; PMID 27298358
3. DSC3: listed by ConnectomeDB2025; inferred from the human pair; PMID 27298358
4. DSG2: listed by ConnectomeDB2025; inferred from the human pair; PMID 21098030